Lysine biosynthesis in Parabacteroides provencensis
Subsystem of 1944636.3 (emmamglass/ProbioticsAndWomensHealth), a genome-scale metabolic model of Parabacteroides provencensis. It holds 13 reactions and 14 genes.
The model file names no subsystems; reactions are grouped by the subsystem or pathway that their identifiers have in BiGG, VMH, KEGG or MetaCyc, so a group may be only a fragment of its pathway.
The model names genes by KEGG entries, such as sib:SIR_1452. These are probably homologs, not this organism's own genes.

1. N-Succinyl-LL-2,6-diaminoheptanedioate amidohydrolase, EC 3.5.1.18
   N-Succinyl-L-2,6-diaminopimelate + H2O <=> LL-2,6-Diaminopimelate + Succinate  (cytosol)
   Genes: sib:SIR_1452

2. DAPE, EC 5.1.1.7
   LL-2,6-Diaminopimelate <=> meso-2,6-Diaminopimelate  (cytosol)
   Genes: parc:CI960_05110

3. Udp-N-Acetylmuramoyl-L-Alanyl-D-Glutamate:(L)-Meso-2,6-Diaminoheptanedioate Gamma-Ligase (Adp-Forming), EC 6.3.2.13
   meso-2,6-Diaminopimelate + UDP-N-acetylmuramoyl-L-alanyl-D-glutamate + ATP => UDP-N-acetylmuramoyl-L-alanyl-D-gamma-glutamyl-meso-2-6-diaminopimelate + ADP + Phosphate + H+  (cytosol)
   Genes: parc:CI960_18705

4. UDP-N-acetylmuramoyl-L-alanyl-D-glutamyl-meso-2,6-diaminopimeloyl-D-alanyl-D-alanine synthetase, EC 6.3.2.10, 6.3.2.15
   Ala-Ala + UDP-N-acetylmuramoyl-L-alanyl-D-gamma-glutamyl-meso-2-6-diaminopimelate + ATP <=> UDP-N-acetylmuramoyl-L-alanyl-D-glutamyl-6-carboxy-L-lysyl-D-alanyl- D-alanine + ADP + Phosphate + H+  (cytosol)
   Genes: parc:CI960_22925 or hmo:HM1_1592 or net:Neut_0907

5. DAP-decarboxylase, EC 4.1.1.20
   H+ + meso-2,6-Diaminopimelate => L-Lysine + CO2  (cytosol)
   Genes: pdi:BDI_2022

6. N6-(L-1,3-Dicarboxypropyl)-L-Lysine:Nad+ Oxidoreductase (L-Lysine-Forming), EC 1.5.1.7
   Saccharopine + H2O + NAD <=> NADH + 2-Oxoglutarate + L-Lysine + H+  (cytosol)
   Genes: pdi:BDI_1450

7. N-Succinyl-L-2,6-Diaminoheptanedioate:2-Oxoglutarate Amino-Transferase, EC 2.6.1.17
   N-Succinyl-L-2,6-diaminopimelate + 2-Oxoglutarate <=> N-Succinyl-L-2-amino-6-oxopimelate + L-Glutamate  (cytosol)
   Genes: pdi:BDI_0067

8. Succinyl-Coa:2,3,4,5-Tetrahydropyridine-2,6-Dicarboxylate N-Succinyltransferase, EC 2.3.1.117
   H2O + Succinyl-CoA + tetrahydrodipicolinate <=> N-Succinyl-L-2-amino-6-oxopimelate + CoA  (cytosol)

9. Ll-Dap Aminotransferase, EC 2.6.1.83
   2-Oxoglutarate + LL-2,6-Diaminopimelate => H2O + L-Glutamate + H+ + tetrahydrodipicolinate  (cytosol)
   Genes: parc:CI960_11080 or parc:CI960_05105

10. Acetyl-CoA:L-2,3,4,5-tetrahydrodipicolinate N2-acetyltransferase, EC 2.3.1.89
   tetrahydrodipicolinate + H2O + Acetyl-CoA <=> L-2-Acetamido-6-oxopimelate + CoA  (cytosol)
   Genes: erm:EYR00_10605

11. (S)-2,3,4,5-tetrahydropyridine-2,6-dicarboxylate:NAD(P)+ oxidoreductase, EC 1.3.1.26
   NAD + tetrahydrodipicolinate <=> Dihydrodipicolinate + NADH + H+  (cytosol)
   Genes: parc:CI960_20490

12. (S)-2,3,4,5-tetrahydropyridine-2,6-dicarboxylate:NAD(P)+ oxidoreductase, EC 1.3.1.26
   NADP + tetrahydrodipicolinate <=> NADPH + H+ + Dihydrodipicolinate  (cytosol)
   Genes: parc:CI960_20490

13. meso-2,6-diaminoheptanedioate:NADP+ oxidoreductase (deaminating), EC 1.4.1.16
   H2O + NADP + meso-2,6-Diaminopimelate <=> L-2-Amino-6-oxopimelate + NADPH + NH3 + H+  (cytosol)
   Genes: pdi:BDI_3565

Genes: parc:CI960_22925, hmo:HM1_1592, net:Neut_0907, erm:EYR00_10605, pdi:BDI_0067, parc:CI960_18705, sib:SIR_1452, pdi:BDI_2022, parc:CI960_05110, pdi:BDI_3565, parc:CI960_11080, parc:CI960_05105, pdi:BDI_1450, parc:CI960_20490